# Protein biosynthesis > translation initiation > Pre-Initiation Complex (PIC) module > eIF2 Met-tRNA binding factor activity > eIF2 Met-tRNA binding factor complex > component eIF2-gamma

Organism: Fragaria vesca
Source: MapMan bin assignment (PLAZA 5.0)

Genes assigned to this bin (1):
- FvH4_4g18420

Identifier: 17.4.1.2.1.3
Parent bin: Protein biosynthesis > translation initiation > Pre-Initiation Complex (PIC) module > eIF2 Met-tRNA binding factor activity > eIF2 Met-tRNA binding factor complex
